EMBL GEMs Marinobacterium georgiense DSM 11526, a genome-scale metabolic model of Marinobacterium georgiense DSM 11526: subsystems with one or two reactions
The model file names no subsystems; reactions are grouped by the subsystem or pathway that their identifiers have in BiGG, VMH, KEGG or MetaCyc, so a group may be only a fragment of its pathway.

Benzoate degradation
1. 3-oxoadipyl-CoA thiolase, EC 2.3.1.174
   CoA + 3-Oxoadipyl-CoA => Acetyl-CoA + Succinyl-CoA  (cytosol)
   Genes: WP_091823949.1 or WP_091827647.1

Urea cycle and metabolism of amino groups
1. 4-Aminobutyraldehyde:NAD+ oxidoreductase, EC 1.2.1.3
   4-Aminobutanal + H2O + NADP+ => 4-Aminobutanoate + 2 H+ + NADPH  (cytosol)
   Genes: WP_091826206.1

Aminosugars metabolism
1. Phosphoacetylglucosamine mutase, EC 5.4.2.3
   N-Acetyl-D-glucosamine 6-phosphate <=> N-Acetyl-D-glucosamine 1-phosphate  (cytosol)

Propanoate metabolism
1. Acetyl-CoA synthase (propionate), EC 6.2.1.17
   ATP + CoA + Propionate (n-C3:0) => AMP + Propanoyl-CoA + Diphosphate  (cytosol)
   Genes: WP_091824278.1 or WP_091827024.1
2. (S)-Methylmalonate semialdehyde:NAD+ oxidoreductase (CoA-propanoylating), EC 1.2.1.27
   CoA + NAD+ + (S)-Methylmalonate semialdehyde => CO2 + NADH + Propanoyl-CoA  (cytosol)
   Genes: WP_091821579.1 or WP_091826517.1

Nucleotides and nucleic acids
1. Deoxycytidine kinase, EC 2.7.1.145, 2.7.1.213, 2.7.1.74
   ATP + Deoxycytidine => ADP + DCMP + H+  (cytosol)

Coenzymes and prosthetic groups
1. 4 amino 5 hydroxymethyl 2 methylpyrimidine synthetase
   5-amino-1-(5-phospho-D-ribosyl)imidazole + H2O => 4-Amino-5-hydroxymethyl-2-methylpyrimidine + Glycolaldehyde + 0.5 O2 + Phosphate  (cytosol)

TCA cycle
1. Pyruvate dehydrogenase (dihydrolipoamide dehydrogenase) reversible, EC 1.8.1.4
   NAD+ + Dihydrolipoamide => H+ + NADH + Lipoamide  (cytosol)
   Genes: WP_091823364.1 or WP_091827107.1
2. Oxoglutarate dehydrogenase (lipoamide), EC 1.2.4.2
   2-Oxoglutarate + H+ + Lipoamide <=> CO2 + S Succinyldihydrolipoamide  (cytosol)
   Genes: WP_091823371.1

Stickland Reaction
1. D-alanine transaminase, EC 2.6.1.21
   2-Oxoglutarate + D-Alanine <=> D-Glutamate + Pyruvate  (cytosol)
   Genes: WP_091822641.1

Glycerolipid metabolism
1. Alcohol dehydrogenase  glycerol  NADP, EC 1.1.1.72
   D-Glyceraldehyde + H+ + NADPH => Glycerol + NADP+  (cytosol)
   Genes: WP_091826351.1
2. D-Glyceraldehyde dehydrogenase, EC 1.2.1.3
   D-Glyceraldehyde + H2O + NAD+ => (R)-Glycerate + 2 H+ + NADH  (cytosol)
   Genes: WP_091826206.1 or WP_091826663.1

Redox Metabolism
1. Aldehyde dehydrogenase  formaldehyde  NAD, EC 1.2.1.46
   Formaldehyde + H2O + NAD+ => Formate + 2 H+ + NADH  (cytosol)
   Genes: WP_091826663.1

Phenylalanine, tyrosine and tryptophan biosynthesis
1. Anthranilate synthase 2, EC 4.1.3.27
   Chorismate + Ammonium => Anthranilate + H+ + H2O + Pyruvate  (cytosol)
   Genes: WP_091827194.1 and WP_091827195.1

Alternate Carbon and Nitrogen source, Amines and Polyamines Metabolism
1. Betaine-aldehyde dehydrogenase, EC 1.2.1.8
   Betaine aldehyde + H2O + NADP+ => Glycine betaine + 2 H+ + NADPH  (cytosol)
2. CHOLINE-SULFATASE-RXN, EC 3.1.6.6
   H2O + Choline sulfate => Choline + H+ + Sulfate  (cytosol)
   Genes: WP_091825190.1

Other Amino Acid Metabolism
1. Choline dehydrogenase, EC 1.1.1.1
   Choline + NAD+ => Betaine aldehyde + H+ + NADH  (cytosol)
   Genes: WP_091826324.1
2. D amino acid oxidase, EC 1.4.3.3
   D-Alanine + H2O + O2 => Hydrogen peroxide + Ammonium + Pyruvate  (cytosol)
   Genes: WP_091828213.1

Transport, ABC system
1. Choline sulfate ABC transporter
   ATP [cytosol] + H2O [cytosol] + Choline sulfate [periplasm] => ADP [cytosol] + H+ [cytosol] + Phosphate [cytosol] + Choline sulfate [cytosol]

Pyrimidine metabolism
1. DCTP deaminase, EC 3.5.4.13
   CTP + H+ + H2O => Ammonium + UTP  (cytosol)
   Genes: WP_091823599.1

Riboflavin metabolism
1. GTP cyclohydrolase II
   GTP + 3 H2O => Formate + 2 H+ + Diphosphate + 2 5 Diamino 6 hydroxy 4 5 phosphoribosylamino pyrimidine  (cytosol)
   Genes: WP_091826818.1 or WP_091826822.1
2. Diaminohydroxyphosphoribosylaminopyrimidine deaminase
   H+ + H2O + 2 5 Diamino 6 hydroxy 4 5 phosphoribosylamino pyrimidine => 5-Amino-6-(5'-phosphoribosylamino)uracil + Ammonium  (cytosol)
   Genes: WP_091826816.1

Pyrimidine catabolism
1. Dihydrouracil dehydrogenase (NADP), EC 1.3.1.2
   5,6-dihydrouracil + NADP+ <=> H+ + NADPH + Uracil  (cytosol)
   Genes: WP_091827280.1

Fructose and mannose metabolism
1. D Fructose 1 phosphate D glyceraldehyde 3 phosphate lyase, EC 4.1.2.13
   D-Fructose 1-phosphate <=> Dihydroxyacetone phosphate + D-Glyceraldehyde  (cytosol)
2. Mannose 1 phosphate guanylyltransferase, EC 2.7.7.13
   GTP + H+ + D-Mannose 1-phosphate => GDP-D-mannose + Diphosphate  (cytosol)
   Genes: WP_091821800.1 or WP_091822499.1

Phosphate and sulfur
1. FMN dependent monooxygenase  taurine
   O2 + Taurine + Flavin mononucleotide reduced => FMN + H+ + H2O + Sulfite + Aminoacetaldehyde  (cytosol)
2. Sulfite reductase  NADPH2, EC 1.8.1.2
   4 H+ + 3 NADPH + Sulfite => 3 H2O + Hydrogen sulfide + 3 NADP+  (cytosol)
   Genes: WP_091827611.1

One carbon pool by folate
1. Glycine cleavage complex, EC 2.1.2.10
   5,6,7,8-Tetrahydrofolate + S Aminomethyldihydrolipoylprotein => 5,10-Methylenetetrahydrofolate + Ammonium + Dihydrolipolprotein  (cytosol)
   Genes: WP_091827163.1

Galactose metabolism
1. Beta-glucuronidase (tryptophanyl)
   H2O + Tryptophanyl-beta-D-glucuronide => D-Glucuronate + H+ + L-Tryptophan  (cytosol)
2. Glucuronosyltransferase (tryptophanyl)
   L-Tryptophan + UDP-D-glucuronate <=> UDP + Tryptophanyl-beta-D-glucuronide  (cytosol)

Glyoxylate Metabolism
1. Glycerate kinase, EC 2.7.1.31
   ATP + (R)-Glycerate => 3-Phospho-D-glycerate + ADP + H+  (cytosol)
   Genes: WP_091827310.1

Glutathione metabolism
1. Glutathione peridoxase, EC 1.11.1.9
   2 Reduced glutathione + Hydrogen peroxide => Oxidized glutathione + 2 H2O  (cytosol)
   Genes: WP_091826801.1

Butanoate metabolism
1. HCO3 equilibration reaction, EC 4.2.1.1
   CO2 + H2O <=> H+ + Bicarbonate  (cytosol)
   Genes: WP_091827668.1 (can also be spontaneous)

Tyrosine metabolism
1. 2-hydroxyhepta-2,4-diene-1,7-dioate isomerase
   2-Hydroxyhepta-2-4-dienedioate <=> 2-Oxohept-3-ene-1,7-dioate  (cytosol)
   Genes: WP_091827989.1 or WP_091827990.1
2. 2-oxo-hept-3-ene-1,7-dioate hydratase, EC 4.2.1.-
   H2O + 2-Oxohept-3-ene-1,7-dioate => 2,4-Dihydroxyhept-2-enedioate  (cytosol)
   Genes: WP_091827987.1

Terpenoid backbone biosynthesis
1. Hydroxymethylglutaryl-CoA lyase, EC 4.1.3.4
   Hydroxymethylglutaryl CoA => Acetoacetate + Acetyl-CoA  (cytosol)
   Genes: WP_091827006.1

Central Metabolism
1. Inositol 2-dehydrogenase, EC 1.1.1.18
   Myo-Inositol + NAD+ => H+ + NADH + 2-Inosose  (cytosol)
   Genes: WP_091827343.1
2. Pyruvate synthase
   CoA + Pyruvate + Ferredoxin (oxidized form 4:2) => Acetyl-CoA + CO2 + H+ + Ferredoxin (reduced form 4:2)  (cytosol)
   Genes: WP_091827352.1

Channel-type facilitator
1. Potassium transport out via proton antiport
   Potassium [cytosol] + H+ [extracellular space] => H+ [cytosol] + Potassium [extracellular space]
   Genes: WP_091822320.1 or WP_091822323.1 or WP_091822326.1 or WP_091822331.1 or WP_091822334.1

Anaplerotic Pathway
1. Lactate dehydrogenase
   Menaquinol 8 + 2 Pyruvate + Dihydrolipoyl carrier protein LarG <=> 2 D-Lactate + Menaquinone 8 + Lipoyl carrier protein LarG  (cytosol)

Nucleotide Metabolism
1. 5-Methylcytosine aminohydrolase, EC 3.5.4.1
   H+ + H2O + 5-Methylcytosine <=> Ammonium + Thymine  (cytosol)
   Genes: WP_091825554.1

Photosynthesis
1. Mehler reaction, EC 1.6.3.2
   H+ + NADPH + 0.5 O2 => H2O + NADP+  (cytosol)
   Genes: WP_091828002.1 or WP_091828040.1

Inositol phosphate metabolism
1. Myo Inositol 1 phosphate synthase, EC 5.5.1.4
   D-Glucose 6-phosphate => 1D-myo-Inositol 1-phosphate  (cytosol)

Inositol Metabolism
1. Methylmalonate-semialdehyde dehydrogenase (malonic semialdehyde), EC 1.2.1.27
   CoA + Malonate semialdehyde + NAD+ => Acetyl-CoA + CO2 + NADH  (cytosol)
   Genes: WP_091826517.1

Other
1. Ammomnium proton dissociation
   H+ + Ammonia <=> Ammonium  (cytosol)
   Genes: none (spontaneous)

Biomass and maintenance functions
1. Nucleoside-triphosphatase (ATP), EC 3.6.4.9
   ATP + H2O => ADP + H+ + Phosphate  (cytosol)
   Genes: WP_091822768.1 or WP_091827662.1 or WP_091827817.1
2. ATP maintenance requirement, EC 3.6.1.15, 3.6.1.3, 3.6.1.5
   ATP + H2O => ADP + H+ + Phosphate  (cytosol)
   Genes: none (spontaneous)

Gluconeogenesis
1. Pyruvate dehydrogenase (lipoamide), EC 1.2.4.1
   H+ + Pyruvate + Lipoamide => CO2 + S-Acetyldihydrolipoamide  (cytosol)
   Genes: WP_091825634.1
2. Pyruvate dehydrogenase (dihydrolipoamide) reversible, EC 2.3.1.12
   CoA + S-Acetyldihydrolipoamide <=> Acetyl-CoA + Dihydrolipoamide  (cytosol)
   Genes: WP_091825637.1

Fatty Acid Metabolism
1. PLIPA1E160, EC 3.1.1.32
   H2O + Phosphatidylethanolamine (dihexadecanoyl, n-C16:0) => 2-Acyl-sn-glycero-3-phosphoethanolamine (n-C16:0) + H+ + Hexadecanoate (n-C16:0)  (cytosol)
2. PLIPA1E180, EC 3.1.1.32
   H2O + Phosphatidylethanolamine (dioctadecanoyl, n-C18:0) => 2-Acyl-sn-glycero-3-phosphoethanolamine (n-C18:0) + H+ + Octadecanoate (n-C18:0)  (cytosol)

Respiration
1. Polyphosphate kinase
   ATP + Diphosphate => ADP + Inorganic triphosphate  (cytosol)
   Genes: WP_091821683.1 or WP_091826229.1
2. Polyphosphate kinase
   ATP + Phosphate => ADP + Diphosphate  (cytosol)
   Genes: WP_091821683.1

Vitamin B6 metabolism
1. Pyridoxine oxidase, EC 1.4.3.5
   O2 + Pyridoxine => Hydrogen peroxide + Pyridoxal  (cytosol)
   Genes: WP_091827312.1 or WP_091827814.1

Pyridoxine Metabolism
1. Pyridoxal oxidase, EC 1.4.3.5
   2 Hydrogen peroxide + Pyridoxamine => 2 H2O + Ammonium + 0.5 O2 + Pyridoxal  (cytosol)
   Genes: WP_091827312.1

Nucleotides
1. Sulfate adenylyltransferase, EC 2.7.7.4
   ATP + H+ + Sulfate => Adenosine 5'-phosphosulfate + Diphosphate  (cytosol)
   Genes: WP_091824839.1 and WP_091827133.1

Alanine, aspartate and glutamate metabolism
1. Serine-pyruvate aminotransferase, EC 2.6.1.51
   Pyruvate + L-Serine <=> L-Alanine + Hydroxypyruvate  (cytosol)
   Genes: WP_091824056.1

Oxidoreduction of electron transfer metabolites
1. Succinyl-coA reductase (NADPH), EC 1.2.1.76
   H+ + NADPH + Succinyl-CoA <=> CoA + NADP+ + Succinic semialdehyde  (cytosol)
   Genes: WP_091823203.1

SUCC transport
1. Succinate transport via ABC system
   ATP [cytosol] + H2O [cytosol] + Succinate [extracellular space] => ADP [cytosol] + H+ [cytosol] + Phosphate [cytosol] + Succinate [cytosol]
   Genes: WP_091822955.1

Cofactor and Prosthetic Group Metabolism
1. Hydrogen peroxide reductase (thioredoxin), EC 1.11.1.16
   Hydrogen peroxide + Reduced thioredoxin => 2 H2O + Oxidized thioredoxin  (cytosol)
   Genes: WP_091824455.1 and WP_091826310.1

ATP-driven transport
1. L-threonine transport via ABC system
   ATP [cytosol] + H2O [cytosol] + L-Threonine [extracellular space] => ADP [cytosol] + H+ [cytosol] + Phosphate [cytosol] + L-Threonine [cytosol]
   Genes: WP_091827270.1 and WP_091827271.1 and WP_091827272.1 and WP_091827273.1 and WP_091827274.1

Thiamine metabolism
1. Thiaminase, EC 3.5.99.2
   H2O + Thiamin => 4-Amino-5-hydroxymethyl-2-methylpyrimidine + 4-Methyl-5-(2-hydroxyethyl)-thiazole + H+  (cytosol)
   Genes: WP_091827897.1

Tryptophan metabolism
1. Tryptophan transaminase, EC 2.6.1.27
   2-Oxoglutarate + L-Tryptophan <=> L-Glutamate + Indolepyruvate  (cytosol)
   Genes: WP_091823791.1 or WP_091823854.1

Aminosugar metabolism
1. UDP-N-acetyl-D-glucosamine 2-epimerase (Hydrolysis), EC 5.1.3.7
   H2O + UDP-N-acetyl-D-glucosamine => N-Acetyl-D-mannosamine + H+ + UDP  (cytosol)
   Genes: WP_091824814.1

UREA CYCLE
1. Urease, EC 3.5.1.5
   2 H+ + H2O + Urea => CO2 + 2 Ammonium  (cytosol)
   Genes: (WP_091827048.1 and WP_091827049.1 and WP_091827050.1) or (WP_091827048.1 and WP_091827049.1 and WP_091827050.1 and WP_091827051.1 and WP_091827052.1 and WP_091827138.1 and WP_091827139.1)